# Chromatin organisation > chromatin structure > DNA wrapping > histone (H3)

Organism: Triticum turgidum
Source: MapMan bin assignment (PLAZA 5.0)

Genes assigned to this bin (61):
TRITD5Av1G225750, TRITD4Av1G230480, TRITD1Av1G204800, TRITD7Bv1G005520, TRITD6Av1G014200, TRITD7Bv1G024460, TRITD4Av1G244820, TRITD3Bv1G063350, TRITD1Bv1G138620, TRITD4Av1G244660, TRITD7Bv1G005670, TRITD7Bv1G005530, TRITD7Av1G017300, TRITD5Bv1G243510, TRITD1Bv1G195920, TRITD1Av1G000280, TRITD7Bv1G005580, TRITD2Av1G194010, TRITD4Av1G245510, TRITD6Bv1G010990, TRITD2Av1G223780, TRITD1Av1G204440, TRITD1Av1G204400, TRITD1Av1G204840, TRITD7Bv1G005500,
TRITD1Av1G146420, TRITD3Av1G261990, TRITD7Av1G010520, TRITD1Bv1G196750, TRITD2Bv1G061660, TRITD7Bv1G005430, TRITD5Bv1G243490, TRITD7Bv1G004900, TRITD3Bv1G036920, TRITD6Bv1G020730, TRITD7Bv1G186020, TRITD6Av1G007380, TRITD2Bv1G149740, TRITD7Bv1G024620, TRITD3Av1G176850, TRITD1Bv1G156510, TRITD5Av1G238540, TRITD6Bv1G010970, TRITD1Bv1G138590, TRITD4Av1G010110, TRITD6Av1G198330, TRITD3Bv1G158220, TRITD1Av1G146450, TRITD7Av1G030220, TRITD7Av1G042430,
TRITD1Bv1G195880, TRITD1Bv1G196820, TRITD2Bv1G159880, TRITD6Av1G007390, TRITD3Bv1G006340, TRITD7Av1G035180, TRITD3Av1G053190, TRITD3Av1G225660, TRITD1Av1G204480, TRITD7Av1G237440, TRITD6Bv1G011010

Identifier: 12.1.1.3
Parent bin: Chromatin organisation > chromatin structure > DNA wrapping
